GMP biosynthesis in Pseudoduganella guangdongensis

Class: Purine metabolism. Proteins placed by automatic annotation (unreviewed entries).

Sub-pathway: GMP from XMP (L-Gln route)
Step 1 of 1: GMP synthase (glutamine-hydrolyzing) (EC 6.3.5.2). Genes: guaA (GTP41_18220, A0A6N9HME0)
  XMP + L-glutamine + ATP + H2O = GMP + L-glutamate + AMP + diphosphate + 2 H(+) [RHEA:11680]
